Root angle formation: elongation and curvature response

Organism: Oryza australiensis
Source: Plant Reactome R-OAU-9916190; GO: gravitropism (GO:0009630)

Inferred computationally, by protein orthology, from the curated rice pathway; names of forms and residue numbers follow that pathway's proteins.

Part of: Root gravitropism
Child pathways:
- Reactive oxygen species (ROS) homeostasis

Participating genes (sub-pathways included) (22): AuLcomp11309_c0_seq1, AuLcomp11309_c0_seq2, AuLcomp11311_c0_seq1, AuLcomp11311_c0_seq2, AuLcomp12109_c0_seq1, AuLcomp12110_c0_seq1, AuLcomp22797_c0_seq1, AuLcomp3656_c0_seq1, AuLcomp3657_c0_seq1, AuLcomp37050_c0_seq1, AuLcomp37050_c0_seq3, AuLcomp37068_c0_seq1, AuLcomp37068_c0_seq3, AuLcomp6548_c0_seq1, AuLcomp6549_c0_seq1, AuLcomp6912_c0_seq1, AuLcomp6913_c0_seq1, AuLcomp7366_c0_seq1, AuLcomp7366_c0_seq3, AuLcomp7367_c0_seq1, AuLcomp7367_c0_seq3, AuLcomp7367_c0_seq6
Oryza sativa Japonica Group genes: CPK13, CPK5, RBOHE, RBOHF